# Lysine biosynthesis - Alloalcanivorax xenomutans
KEGG pathway axe00300
Organism: Alloalcanivorax xenomutans (Prokaryotes > Bacteria > other Gammaproteobacteria > Alloalcanivorax)
The steps and any description are KEGG's general ones. This genome's genes are matched to them by orthology.
Class: Metabolism > Amino acid metabolism

Lysine biosynthesis, succinyl-DAP pathway, aspartate => lysine (module M00016, complete in this genome)
(1) L-Aspartate => 4-Phospho-L-aspartate. ATP + L-Aspartate <=> ADP + 4-Phospho-L-aspartate (R00480, EC 2.7.2.4). Catalysed by aspartate kinase: P40_14360.
(2) 4-Phospho-L-aspartate => L-Aspartate 4-semialdehyde. L-Aspartate 4-semialdehyde + Orthophosphate + NADP+ <=> 4-Phospho-L-aspartate + NADPH + H+ (R02291, EC 1.2.1.11). Catalysed by aspartate-semialdehyde dehydrogenase: P40_12800, P40_12805.
(3) L-Aspartate 4-semialdehyde => (2S,4S)-4-Hydroxy-2,3,4,5-tetrahydrodipicolinate. L-Aspartate 4-semialdehyde + Pyruvate <=> (2S,4S)-4-Hydroxy-2,3,4,5-tetrahydrodipicolinate + H2O (R10147, EC 4.3.3.7). Catalysed by 4-hydroxy-tetrahydrodipicolinate synthase: P40_03215, P40_15020.
(4) (2S,4S)-4-Hydroxy-2,3,4,5-tetrahydrodipicolinate => 2,3,4,5-Tetrahydrodipicolinate. 2,3,4,5-Tetrahydrodipicolinate + NAD+ + H2O <=> (2S,4S)-4-Hydroxy-2,3,4,5-tetrahydrodipicolinate + NADH + H+ (R04198, EC 1.17.1.8). Catalysed by 4-hydroxy-tetrahydrodipicolinate reductase: P40_18740. Alternatively: 2,3,4,5-Tetrahydrodipicolinate + NADP+ + H2O <=> (2S,4S)-4-Hydroxy-2,3,4,5-tetrahydrodipicolinate + NADPH + H+ (R04199, EC 1.17.1.8). Catalysed by 4-hydroxy-tetrahydrodipicolinate reductase: P40_18740.
(5) 2,3,4,5-Tetrahydrodipicolinate => N-Succinyl-2-L-amino-6-oxoheptanedioate. Succinyl-CoA + 2,3,4,5-Tetrahydrodipicolinate + H2O <=> CoA + N-Succinyl-2-L-amino-6-oxoheptanedioate (R04365, EC 2.3.1.117). Catalysed by 2,3,4,5-tetrahydropyridine-2,6-dicarboxylate N-succinyltransferase: P40_09130.
(6) N-Succinyl-2-L-amino-6-oxoheptanedioate <=> N-Succinyl-LL-2,6-diaminoheptanedioate. N-Succinyl-LL-2,6-diaminoheptanedioate + 2-Oxoglutarate <=> N-Succinyl-2-L-amino-6-oxoheptanedioate + L-Glutamate (R04475, EC 2.6.1.17). Catalysed by acetylornithine/N-succinyldiaminopimelate aminotransferase: P40_15300.
(7) N-Succinyl-LL-2,6-diaminoheptanedioate => LL-2,6-Diaminoheptanedioate. N-Succinyl-LL-2,6-diaminoheptanedioate + H2O <=> Succinate + LL-2,6-Diaminoheptanedioate (R02734, EC 3.5.1.18). Catalysed by succinyl-diaminopimelate desuccinylase: P40_09125.
(8) LL-2,6-Diaminoheptanedioate <=> meso-2,6-Diaminoheptanedioate (R02735, EC 5.1.1.7). Catalysed by diaminopimelate epimerase: P40_19565.
(9) meso-2,6-Diaminoheptanedioate => L-Lysine. meso-2,6-Diaminoheptanedioate <=> L-Lysine + CO2 (R00451, EC 4.1.1.20). Catalysed by diaminopimelate decarboxylase: P40_19540.

Further reactions
* meso-2,6-Diaminoheptanedioate => UDP-N-acetylmuramoyl-L-alanyl-gamma-D-glutamyl-meso-2,6-diaminopimelate. ATP + UDP-N-acetylmuramoyl-L-alanyl-D-glutamate + meso-2,6-Diaminoheptanedioate <=> ADP + Orthophosphate + UDP-N-acetylmuramoyl-L-alanyl-gamma-D-glutamyl-meso-2,6-diaminopimelate (R02788, EC 6.3.2.13). Catalysed by UDP-N-acetylmuramoyl-L-alanyl-D-glutamate--2,6-diaminopimelate ligase: P40_16470.
* UDP-N-acetylmuramoyl-L-alanyl-gamma-D-glutamyl-meso-2,6-diaminopimelate => UDP-N-acetylmuramoyl-L-alanyl-D-glutamyl-6-carboxy-L-lysyl-D-alanyl-D-alanine. ATP + UDP-N-acetylmuramoyl-L-alanyl-gamma-D-glutamyl-meso-2,6-diaminopimelate + D-Alanyl-D-alanine <=> ADP + Orthophosphate + UDP-N-acetylmuramoyl-L-alanyl-D-glutamyl-6-carboxy-L-lysyl-D-alanyl-D-alanine (R04617, EC 6.3.2.10). Catalysed by UDP-N-acetylmuramoyl-tripeptide--D-alanyl-D-alanine ligase: P40_16465.
* L-Homoserine <=> L-Aspartate 4-semialdehyde. L-Homoserine + NAD+ <=> L-Aspartate 4-semialdehyde + NADH + H+ (R01773, EC 1.1.1.3). Catalysed by homoserine dehydrogenase: P40_06610.
* L-Homoserine <=> L-Aspartate 4-semialdehyde. L-Homoserine + NADP+ <=> L-Aspartate 4-semialdehyde + NADPH + H+ (R01775, EC 1.1.1.3). Catalysed by homoserine dehydrogenase: P40_06610.

Modules complete in this genome
* Lysine biosynthesis, succinyl-DAP pathway, aspartate => lysine (M00016)
